MapMan bin: Lipid metabolism > sphingolipid metabolism > sphingolipid desaturation > clade-I delta-8 sphingolipid desaturase (SLD)
Species: Solanum lycopersicum
Database: MapMan bin assignment (MapMan store resource 539)
Identifier: 5.4.2.1
Parent bin: Lipid metabolism > sphingolipid metabolism > sphingolipid desaturation

Genes assigned to this bin (4):
Solyc05g050090, Solyc08g063090, Solyc10g011810, Solyc10g011820
